# Cellular respiration > tricarboxylic acid cycle > isocitrate dehydrogenase heterodimer

Organism: Marchantia polymorpha
Source: MapMan bin assignment (PLAZA 5.0)

Cellular respiration > tricarboxylic acid cycle > isocitrate dehydrogenase heterodimer > catalytic component (1):
Mapoly0002s0215

Cellular respiration > tricarboxylic acid cycle > isocitrate dehydrogenase heterodimer > regulatory component (1):
Mapoly0029s0048

Identifier: 2.3.3
Parent bin: Cellular respiration > tricarboxylic acid cycle
Child terms with annotated genes: Cellular respiration > tricarboxylic acid cycle > isocitrate dehydrogenase heterodimer > catalytic component (1); Cellular respiration > tricarboxylic acid cycle > isocitrate dehydrogenase heterodimer > regulatory component (1)
